superpathway of chorismate metabolism in Lentilactobacillus parakefiri
Subsystem of Lactobacillus parakefiri strain JCM 8573 (Tjmoutinho/Lactobacillus), a genome-scale metabolic model of Lentilactobacillus parakefiri. It holds 3 reactions and 1 gene.
The model file names no subsystems; reactions are grouped by the subsystem or pathway that their identifiers have in BiGG, VMH, KEGG or MetaCyc, so a group may be only a fragment of its pathway.

1. GTP 7,8-8,9-dihydrolase, EC 3.5.4.16
   H2O + GTP => Formate + H+ + 7,8-Dihydroneopterin 3'-triphosphate  (cytosol)
   Genes: 152332_._3_._peg_._1640

2. 1,4-dihydroxy-2-naphthoate octaprenyltransferase, EC 2.5.1.74
   1-4-Dihydroxy-2-naphthoate + Farnesylfarnesylgeraniol => CO2 + PPi + 2-Demethylmenaquinol 8  (cytosol)

3. S-adenosylmethione:2-demthylmenaquinole methyltransferase (menaquinone 8), EC 2.1.1.163
   S-Adenosyl-L-methionine + 2-Demethylmenaquinol 8 => S-Adenosyl-homocysteine + H+ + Menaquinol 8  (cytosol)